Glycerophospholipid metabolism in Eggerthella lenta A2 (part 1 of 2)
Subsystem of AGORA2 Eggerthella lenta A2, a genome-scale metabolic model of Eggerthella lenta A2, version 2.01. It holds 149 reactions and 48 genes.

reaction | equation | compartment | EC | gene rule | PMID
AIHPDCOATA: 14-methyl-hexa-decanoyl-ACP[acyl-carrier-protein] transferase | 14-methyl-hexa-decanoyl-ACP + CoA ⇌ acyl carrier protein + fa12coa,Anteiso-C17:0 CoA Anteisoheptadecanoyl-CoA | cytosol | 2.3.1.180 | Eggerthella_lenta_A2.CDS.1886 or Eggerthella_lenta_A2.CDS.1886_CDS | -
2MBCOATA: 2-methylbutanoyl-CoA[acyl-carrier-protein] transferase | 2-methylbutanoyl-CoA(4-) + acyl carrier protein ⇌ 2-methylbutanoyl-ACP,2-methylbutyryl-ACP + CoA | cytosol | 2.3.1.180 | Eggerthella_lenta_A2.CDS.1886 or Eggerthella_lenta_A2.CDS.1886_CDS | -
AIPDCOATA: 12-methyl-tetra-decanoyl-ACP[acyl-carrier-protein] transferase | 12-methyl-tetra-decanoyl-ACP + CoA ⇌ acyl carrier protein + fa4coa,Anteiso-C15:0 CoA Anteisopentadecanoyl-CoA | cytosol | 2.3.1.180 | Eggerthella_lenta_A2.CDS.1886 or Eggerthella_lenta_A2.CDS.1886_CDS | -
IBCOATA: 2-methylpropionyl-CoA[acyl-carrier-protein] transferase | acyl carrier protein + isobutyryl-CoA(4-) ⇌ 2-methylpropionyl-ACP,isobutyryl-ACP + CoA | cytosol | 2.3.1.180 | Eggerthella_lenta_A2.CDS.1886 or Eggerthella_lenta_A2.CDS.1886_CDS | -
IHDCOATA: 14-methyl-pentadecanoyl-ACP[acyl-carrier-protein] transferase | 14-methyl-pentadecanoyl-ACP + CoA ⇌ acyl carrier protein + fa6coa,Iso-C16:0 CoA Isohexadecanoyl-CoA | cytosol | 2.3.1.180 | Eggerthella_lenta_A2.CDS.1886_CDS or Eggerthella_lenta_A2.CDS.1886 | -
IHPDCOATA: 15-methyl-hexa-decanoyl-ACP[acyl-carrier-protein] transferase | 15-methyl-hexa-decanoyl-ACP + CoA ⇌ acyl carrier protein + fa11coa, Iso-C17:0 CoA Isoheptadecanoyl-CoA | cytosol | 2.3.1.180 | Eggerthella_lenta_A2.CDS.1886_CDS or Eggerthella_lenta_A2.CDS.1886 | -
IPDCOATA: 13-methyl-tetra-decanoyl-ACP[acyl-carrier-protein] transferase | 13-methyl-tetra-decanoyl-ACP + CoA ⇌ acyl carrier protein + fa3coa,Iso-C15:0 CoA Isopentadecanoyl-CoA | cytosol | 2.3.1.180 | Eggerthella_lenta_A2.CDS.1886 or Eggerthella_lenta_A2.CDS.1886_CDS | -
ITDCOATA: 12-methyl-tridecanoyl-ACP[acyl-carrier-protein] transferase | 12-methyl-tridecanoyl-ACP + CoA ⇌ acyl carrier protein + fa1coa,Iso-C14:0 CoA Isotetradecanoyl-CoA | cytosol | 2.3.1.180 | Eggerthella_lenta_A2.CDS.1886 or Eggerthella_lenta_A2.CDS.1886_CDS | -
IVCOATA: 3-methylbutanoyl-CoA[acyl-carrier-protein] transferase | acyl carrier protein + Isovaleryl-CoA ⇌ 3-methylbutanoyl-ACP,isovaleryl-ACP + CoA | cytosol | 2.3.1.180 | Eggerthella_lenta_A2.CDS.1886 or Eggerthella_lenta_A2.CDS.1886_CDS | -
PMTCOATA: hexadecanoyl-ACP[acyl-carrier-protein] transferase | CoA + Palmitoyl-ACP (n-C16:0ACP) ⇌ acyl carrier protein + Palmitoyl-CoA (n-C16:0CoA) | cytosol | 2.3.1.180 | Eggerthella_lenta_A2.CDS.1886_CDS or Eggerthella_lenta_A2.CDS.1886 | -
STCOATA: stearyl-ACP[acyl-carrier-protein] transferase | CoA + Octadecanoyl-ACP (n-C18:0ACP) ⇌ acyl carrier protein + Stearoyl-CoA (n-C18:0CoA) | cytosol | 2.3.1.180 | Eggerthella_lenta_A2.CDS.1886 or Eggerthella_lenta_A2.CDS.1886_CDS | -
TDCOATA: tetradecanoyl-ACP[acyl-carrier-protein] transferase | CoA + Myristoyl-ACP (n-C14:0ACP) ⇌ acyl carrier protein + Tetradecanoyl-CoA (n-C14:0CoA) | cytosol | 2.3.1.180 | Eggerthella_lenta_A2.CDS.1886 or Eggerthella_lenta_A2.CDS.1886_CDS | -
ACOAAGPAT140: myristoyl-1-acylglycerol-3-phosphate O-acyltransferase | 1-tetradecanoyl-sn-glycerol 3-phosphate + Tetradecanoyl-CoA (n-C14:0CoA) → CoA + 1,2-ditetradecanoyl-sn-glycerol 3-phosphate | cytosol | 2.3.1.51 | Eggerthella_lenta_A2.CDS.3137_CDS or Eggerthella_lenta_A2.CDS.1258 or Eggerthella_lenta_A2.CDS.1258_CDS or Eggerthella_lenta_A2.CDS.3137 | -
DASYN140: CDP-diacylglycerol synthetase (n-C14:0) | CTP + H+ + 1,2-ditetradecanoyl-sn-glycerol 3-phosphate → CDP-1,2-ditetradecanoylglycerol + Diphosphate | cytosol | 2.7.7.41 | Eggerthella_lenta_A2.CDS.2646_CDS or Eggerthella_lenta_A2.CDS.2646 | -
PGSA140: Phosphatidylglycerol synthase (n-C14:0) | CDP-1,2-ditetradecanoylglycerol + Glycerol 3-phosphate → CMP + H+ + Phosphatidylglycerophosphate (ditetradecanoyl, n-C14:0) | cytosol | 2.7.8.5 | Eggerthella_lenta_A2.CDS.1467 or Eggerthella_lenta_A2.CDS.1512_CDS or Eggerthella_lenta_A2.CDS.1467_CDS or Eggerthella_lenta_A2.CDS.1512 | -
ACOAAGPAT180: stearoyl-1-acylglycerol-3-phosphate O-acyltransferase | 1-octadecanoyl-sn-glycerol 3-phosphate + Stearoyl-CoA (n-C18:0CoA) → CoA + 1,2-dioctadecanoyl-sn-glycerol 3-phosphate | cytosol | 2.3.1.51 | Eggerthella_lenta_A2.CDS.1258_CDS or Eggerthella_lenta_A2.CDS.3137 or Eggerthella_lenta_A2.CDS.3137_CDS or Eggerthella_lenta_A2.CDS.1258 | -
DASYN180: CDP-diacylglycerol synthetase (n-C18:0) | CTP + H+ + 1,2-dioctadecanoyl-sn-glycerol 3-phosphate → CDP-1,2-dioctadecanoylglycerol + Diphosphate | cytosol | 2.7.7.41 | Eggerthella_lenta_A2.CDS.2646_CDS or Eggerthella_lenta_A2.CDS.2646 | -
PGSA180: Phosphatidylglycerol synthase (n-C18:0) | CDP-1,2-dioctadecanoylglycerol + Glycerol 3-phosphate → CMP + H+ + Phosphatidylglycerophosphate (dioctadecanoyl, n-C18:0) | cytosol | 2.7.8.5 | Eggerthella_lenta_A2.CDS.1512 or Eggerthella_lenta_A2.CDS.1467_CDS or Eggerthella_lenta_A2.CDS.1512_CDS or Eggerthella_lenta_A2.CDS.1467 | -
PGPP180: phosphatidylglycerol phosphate phosphatase (n-C18:0) | H2O + Phosphatidylglycerophosphate (dioctadecanoyl, n-C18:0) → Phosphatidylglycerol (dioctadecanoyl, n-C18:0) + phosphate | cytosol | 3.1.3.27 | - | -
CLPNS180: stearoyl-cardiolipin synthase | 2 Phosphatidylglycerol (dioctadecanoyl, n-C18:0) ⇌ cardiolipin (tetraoctadecanoyl, n-C18:0) + Glycerol | cytosol | 2.7.8.- | - | -
CLPNSAI17: anteisoheptadecanoyl-cardiolipin synthase | 2 Phosphatidylglycerol (14-methyl-hexadecanoyl, anteiso-C17) ⇌ cardiolipin (14-methyl-hexadecanoyl, anteiso-C17) + Glycerol | cytosol | 2.7.8.- | - | -
CLPNSI17: isoheptadecanoyl-cardiolipin synthase | 2 Phosphatidylglycerol (15-methyl-hexadecanoyl, iso-C17) ⇌ cardiolipin (15-methyl-hexadecanoyl, iso-C17) + Glycerol | cytosol | 2.7.8.- | - | -
GLYK: Glycerol Kinase | ATP + Glycerol → ADP + Glycerol 3-phosphate + H+ | cytosol | 2.7.1.30 | Eggerthella_lenta_A2.CDS.947 or Eggerthella_lenta_A2.CDS.947_CDS | -
G3PAT120: glycerol-3-phosphate acyltransferase (C12:0) | Dodecanoyl-ACP (n-C12:0ACP) + Glycerol 3-phosphate → 1-acyl-sn-glycerol 3-phosphate(2-) + acyl carrier protein | cytosol | 2.3.1.15 | (Eggerthella_lenta_A2.CDS.1262 or Eggerthella_lenta_A2.CDS.1262_CDS) and (Eggerthella_lenta_A2.CDS.1287 or Eggerthella_lenta_A2.CDS.1287_CDS) | -
AGPAT120: 1-tetradecanoyl-sn-glycerol 3-phosphate O-acyltransferase (n-C12:0) | 1-acyl-sn-glycerol 3-phosphate(2-) + Dodecanoyl-ACP (n-C12:0ACP) → acyl carrier protein + 1,2-didodecanoyl-sn-glycerol 3-phosphate | cytosol | 2.3.1.51 | Eggerthella_lenta_A2.CDS.3137 or Eggerthella_lenta_A2.CDS.1258_CDS or Eggerthella_lenta_A2.CDS.3137_CDS or Eggerthella_lenta_A2.CDS.1258 | -
DASYN120: CDP-diacylglycerol synthetase (n-C12:0) | CTP + H+ + 1,2-didodecanoyl-sn-glycerol 3-phosphate → CDP-1,2-didodecanoylglycerol + Diphosphate | cytosol | 2.7.7.41 | Eggerthella_lenta_A2.CDS.2646 or Eggerthella_lenta_A2.CDS.2646_CDS | -
PGSA120: Phosphatidylglycerol synthase (n-C12:0) | CDP-1,2-didodecanoylglycerol + Glycerol 3-phosphate → CMP + H+ + Phosphatidylglycerophosphate (didodecanoyl, n-C12:0) | cytosol | 2.7.8.5 | Eggerthella_lenta_A2.CDS.1467 or Eggerthella_lenta_A2.CDS.1467_CDS or Eggerthella_lenta_A2.CDS.1512 or Eggerthella_lenta_A2.CDS.1512_CDS | -
LPLIPAL1A120: Lysophospholipase L1 (2-acylglycerophosphotidate, n-C12:0) | 1-acyl-sn-glycerol 3-phosphate(2-) + H2O → laurate + Glycerol 3-phosphate + H+ | cytosol | 3.1.1.5 | Eggerthella_lenta_A2.CDS.946_CDS or Eggerthella_lenta_A2.CDS.946 | -
G3PAT140: glycerol-3-phosphate acyltransferase (C14:0) | Glycerol 3-phosphate + Myristoyl-ACP (n-C14:0ACP) → 1-tetradecanoyl-sn-glycerol 3-phosphate + acyl carrier protein | cytosol | 2.3.1.15 | (Eggerthella_lenta_A2.CDS.1262_CDS or Eggerthella_lenta_A2.CDS.1262) and (Eggerthella_lenta_A2.CDS.1287_CDS or Eggerthella_lenta_A2.CDS.1287) | -
AGPAT140: 1-tetradecanoyl-sn-glycerol 3-phosphate O-acyltransferase (n-C14:0) | 1-tetradecanoyl-sn-glycerol 3-phosphate + Myristoyl-ACP (n-C14:0ACP) → acyl carrier protein + 1,2-ditetradecanoyl-sn-glycerol 3-phosphate | cytosol | 2.3.1.51 | Eggerthella_lenta_A2.CDS.1258 or Eggerthella_lenta_A2.CDS.3137_CDS or Eggerthella_lenta_A2.CDS.3137 or Eggerthella_lenta_A2.CDS.1258_CDS | -
LPLIPAL1A140: Lysophospholipase L1 (2-acylglycerophosphotidate, n-C14:0) | 1-tetradecanoyl-sn-glycerol 3-phosphate + H2O → Glycerol 3-phosphate + H+ + tetradecanoate (n-C14:0) | cytosol | 3.1.1.5 | Eggerthella_lenta_A2.CDS.946_CDS or Eggerthella_lenta_A2.CDS.946 | -
G3PAT141: glycerol-3-phosphate acyltransferase (C14:1) | Glycerol 3-phosphate + cis-tetradec-7-enoyl-[acyl-carrier protein] (n-C14:1) → 1-tetradec-7-enoyl-sn-glycerol 3-phosphate + acyl carrier protein | cytosol | 2.3.1.15 | (Eggerthella_lenta_A2.CDS.1287_CDS or Eggerthella_lenta_A2.CDS.1287) and (Eggerthella_lenta_A2.CDS.1262 or Eggerthella_lenta_A2.CDS.1262_CDS) | -
AGPAT141: 1-tetradec-7-enoyl-sn-glycerol 3-phosphate O-acyltransferase (n-C14:1) | 1-tetradec-7-enoyl-sn-glycerol 3-phosphate + cis-tetradec-7-enoyl-[acyl-carrier protein] (n-C14:1) → acyl carrier protein + 1,2-ditetradec-7-enoyl-sn-glycerol 3-phosphate | cytosol | 2.3.1.51 | Eggerthella_lenta_A2.CDS.3137_CDS or Eggerthella_lenta_A2.CDS.1258 or Eggerthella_lenta_A2.CDS.3137 or Eggerthella_lenta_A2.CDS.1258_CDS | -
DASYN141: CDP-diacylglycerol synthetase (n-C14:1) | CTP + H+ + 1,2-ditetradec-7-enoyl-sn-glycerol 3-phosphate → CDP-1,2-ditetradec-7-enoylglycerol + Diphosphate | cytosol | 2.7.7.41 | Eggerthella_lenta_A2.CDS.2646 or Eggerthella_lenta_A2.CDS.2646_CDS | -
PGSA141: Phosphatidylglycerol synthase (n-C14:1) | CDP-1,2-ditetradec-7-enoylglycerol + Glycerol 3-phosphate → CMP + H+ + Phosphatidylglycerophosphate (ditetradec-7-enoyl, n-C14:1) | cytosol | 2.7.8.5 | Eggerthella_lenta_A2.CDS.1467 or Eggerthella_lenta_A2.CDS.1467_CDS or Eggerthella_lenta_A2.CDS.1512 or Eggerthella_lenta_A2.CDS.1512_CDS | -
LPLIPAL1A141: Lysophospholipase L1 (2-acylglycerophosphotidate, n-C14:1) | 1-tetradec-7-enoyl-sn-glycerol 3-phosphate + H2O → Glycerol 3-phosphate + H+ + tetradecenoate (n-C14:1) | cytosol | 3.1.1.5 | Eggerthella_lenta_A2.CDS.946_CDS or Eggerthella_lenta_A2.CDS.946 | -
G3PAT160: glycerol-3-phosphate acyltransferase (C16:0) | Glycerol 3-phosphate + Palmitoyl-ACP (n-C16:0ACP) → 1-hexadecanoyl-sn-glycerol 3-phosphate + acyl carrier protein | cytosol | 2.3.1.15 | (Eggerthella_lenta_A2.CDS.1287_CDS or Eggerthella_lenta_A2.CDS.1287) and (Eggerthella_lenta_A2.CDS.1262_CDS or Eggerthella_lenta_A2.CDS.1262) | -
ACOAAGPAT160: palmitoyl-1-acylglycerol-3-phosphate O-acyltransferase | 1-hexadecanoyl-sn-glycerol 3-phosphate + Palmitoyl-CoA (n-C16:0CoA) → CoA + 1,2-dihexadecanoyl-sn-glycerol 3-phosphate | cytosol | 2.3.1.51 | Eggerthella_lenta_A2.CDS.1258_CDS or Eggerthella_lenta_A2.CDS.3137 or Eggerthella_lenta_A2.CDS.1258 or Eggerthella_lenta_A2.CDS.3137_CDS | -
DASYN160: CDP-diacylglycerol synthetase (n-C16:0) | CTP + H+ + 1,2-dihexadecanoyl-sn-glycerol 3-phosphate → CDP-1,2-dihexadecanoylglycerol + Diphosphate | cytosol | 2.7.7.41 | Eggerthella_lenta_A2.CDS.2646 or Eggerthella_lenta_A2.CDS.2646_CDS | -
PGSA160: Phosphatidylglycerol synthase (n-C16:0) | CDP-1,2-dihexadecanoylglycerol + Glycerol 3-phosphate → CMP + H+ + Phosphatidylglycerophosphate (dihexadecanoyl, n-C16:0) | cytosol | 2.7.8.5 | Eggerthella_lenta_A2.CDS.1512_CDS or Eggerthella_lenta_A2.CDS.1512 or Eggerthella_lenta_A2.CDS.1467_CDS or Eggerthella_lenta_A2.CDS.1467 | -
AGPAT160: 1-hexadecanoyl-sn-glycerol 3-phosphate O-acyltransferase (n-C16:0) | 1-hexadecanoyl-sn-glycerol 3-phosphate + Palmitoyl-ACP (n-C16:0ACP) → acyl carrier protein + 1,2-dihexadecanoyl-sn-glycerol 3-phosphate | cytosol | 2.3.1.51 | Eggerthella_lenta_A2.CDS.3137_CDS or Eggerthella_lenta_A2.CDS.1258 or Eggerthella_lenta_A2.CDS.1258_CDS or Eggerthella_lenta_A2.CDS.3137 | -
LPLIPAL1A160: Lysophospholipase L1 (2-acylglycerophosphotidate, n-C16:0) | 1-hexadecanoyl-sn-glycerol 3-phosphate + H2O → Glycerol 3-phosphate + H+ + Hexadecanoate (n-C16:0) | cytosol | 3.1.1.5 | Eggerthella_lenta_A2.CDS.946_CDS or Eggerthella_lenta_A2.CDS.946 | -
G3PAT161: glycerol-3-phosphate acyltransferase (C16:1) | Glycerol 3-phosphate + cis-hexadec-9-enoyl-[acyl-carrier protein] (n-C16:1) → 1-hexadec-9-enoyl-sn-glycerol 3-phosphate + acyl carrier protein | cytosol | 2.3.1.15 | (Eggerthella_lenta_A2.CDS.1287 or Eggerthella_lenta_A2.CDS.1287_CDS) and (Eggerthella_lenta_A2.CDS.1262 or Eggerthella_lenta_A2.CDS.1262_CDS) | -
AGPAT161: 1-hexadec-7-enoyl-sn-glycerol 3-phosphate O-acyltransferase (n-C16:1) | 1-hexadec-9-enoyl-sn-glycerol 3-phosphate + cis-hexadec-9-enoyl-[acyl-carrier protein] (n-C16:1) → acyl carrier protein + 1,2-dihexadec-9-enoyl-sn-glycerol 3-phosphate | cytosol | 2.3.1.51 | Eggerthella_lenta_A2.CDS.1258 or Eggerthella_lenta_A2.CDS.3137_CDS or Eggerthella_lenta_A2.CDS.1258_CDS or Eggerthella_lenta_A2.CDS.3137 | -
DASYN161: CDP-diacylglycerol synthetase (n-C16:1) | CTP + H+ + 1,2-dihexadec-9-enoyl-sn-glycerol 3-phosphate → CDP-1,2-dihexadec-9-enoylglycerol + Diphosphate | cytosol | 2.7.7.41 | Eggerthella_lenta_A2.CDS.2646 or Eggerthella_lenta_A2.CDS.2646_CDS | -
PGSA161: Phosphatidylglycerol synthase (n-C16:1) | CDP-1,2-dihexadec-9-enoylglycerol + Glycerol 3-phosphate → CMP + H+ + Phosphatidylglycerophosphate (dihexadec-9-enoyl, n-C16:1) | cytosol | 2.7.8.5 | Eggerthella_lenta_A2.CDS.1512_CDS or Eggerthella_lenta_A2.CDS.1467_CDS or Eggerthella_lenta_A2.CDS.1512 or Eggerthella_lenta_A2.CDS.1467 | -
LPLIPAL1A161: Lysophospholipase L1 (2-acylglycerophosphotidate, n-C16:1) | 1-hexadec-9-enoyl-sn-glycerol 3-phosphate + H2O → Glycerol 3-phosphate + H+ + Hexadecenoate (n-C16:1) | cytosol | 3.1.1.5 | Eggerthella_lenta_A2.CDS.946 or Eggerthella_lenta_A2.CDS.946_CDS | -
G3PAT180: glycerol-3-phosphate acyltransferase (C18:0) | Glycerol 3-phosphate + Octadecanoyl-ACP (n-C18:0ACP) → 1-octadecanoyl-sn-glycerol 3-phosphate + acyl carrier protein | cytosol | 2.3.1.15 | (Eggerthella_lenta_A2.CDS.1287_CDS or Eggerthella_lenta_A2.CDS.1287) and (Eggerthella_lenta_A2.CDS.1262_CDS or Eggerthella_lenta_A2.CDS.1262) | -
AGPAT180: 1-octadecanoyl-sn-glycerol 3-phosphate O-acyltransferase (n-C18:0) | 1-octadecanoyl-sn-glycerol 3-phosphate + Octadecanoyl-ACP (n-C18:0ACP) → acyl carrier protein + 1,2-dioctadecanoyl-sn-glycerol 3-phosphate | cytosol | 2.3.1.51 | Eggerthella_lenta_A2.CDS.1258_CDS or Eggerthella_lenta_A2.CDS.3137 or Eggerthella_lenta_A2.CDS.1258 or Eggerthella_lenta_A2.CDS.3137_CDS | -
LPLIPAL1A180: Lysophospholipase L1 (2-acylglycerophosphotidate, n-C18:0) | 1-octadecanoyl-sn-glycerol 3-phosphate + H2O → Glycerol 3-phosphate + H+ + octadecanoate (n-C18:0) | cytosol | 3.1.1.5 | Eggerthella_lenta_A2.CDS.946 or Eggerthella_lenta_A2.CDS.946_CDS | -
G3PAT181: glycerol-3-phosphate acyltransferase (C18:1) | Glycerol 3-phosphate + cis-octadec-11-enoyl-[acyl-carrier protein] (n-C18:1) → 1-octadec-11-enoyl-sn-glycerol 3-phosphate + acyl carrier protein | cytosol | 2.3.1.15 | (Eggerthella_lenta_A2.CDS.1262_CDS or Eggerthella_lenta_A2.CDS.1262) and (Eggerthella_lenta_A2.CDS.1287_CDS or Eggerthella_lenta_A2.CDS.1287) | -
AGPAT181: 1-octadec-7-enoyl-sn-glycerol 3-phosphate O-acyltransferase (n-C18:1) | 1-octadec-11-enoyl-sn-glycerol 3-phosphate + cis-octadec-11-enoyl-[acyl-carrier protein] (n-C18:1) → acyl carrier protein + 1,2-dioctadec-11-enoyl-sn-glycerol 3-phosphate | cytosol | 2.3.1.51 | Eggerthella_lenta_A2.CDS.3137 or Eggerthella_lenta_A2.CDS.1258_CDS or Eggerthella_lenta_A2.CDS.3137_CDS or Eggerthella_lenta_A2.CDS.1258 | -
DASYN181: CDP-diacylglycerol synthetase (n-C18:1) | CTP + H+ + 1,2-dioctadec-11-enoyl-sn-glycerol 3-phosphate → CDP-1,2-dioctadec-11-enoylglycerol + Diphosphate | cytosol | 2.7.7.41 | Eggerthella_lenta_A2.CDS.2646 or Eggerthella_lenta_A2.CDS.2646_CDS | -
PGSA181: Phosphatidylglycerol synthase (n-C18:1) | CDP-1,2-dioctadec-11-enoylglycerol + Glycerol 3-phosphate → CMP + H+ + Phosphatidylglycerophosphate (dioctadec-11-enoyl, n-C18:1) | cytosol | 2.7.8.5 | Eggerthella_lenta_A2.CDS.1512_CDS or Eggerthella_lenta_A2.CDS.1467_CDS or Eggerthella_lenta_A2.CDS.1512 or Eggerthella_lenta_A2.CDS.1467 | -
LPLIPAL1A181: Lysophospholipase L1 (2-acylglycerophosphotidate, n-C18:1) | 1-octadec-11-enoyl-sn-glycerol 3-phosphate + H2O → Glycerol 3-phosphate + H+ + octadecenoate (n-C18:1) | cytosol | 3.1.1.5 | Eggerthella_lenta_A2.CDS.946 or Eggerthella_lenta_A2.CDS.946_CDS | -
G3PATAI15: anteisopentadecanoyl-glycerol-3-phosphate O-acyltransferase | fa4coa,Anteiso-C15:0 CoA Anteisopentadecanoyl-CoA + Glycerol 3-phosphate + H+ → 1-anteisopentadecanoyl-sn-glycerol 3-phosphate (12-methyl-tetradecanoyl, anteiso-C15) + CoA | cytosol | 2.3.1.15 | (Eggerthella_lenta_A2.CDS.1287_CDS or Eggerthella_lenta_A2.CDS.1287) and (Eggerthella_lenta_A2.CDS.1262 or Eggerthella_lenta_A2.CDS.1262_CDS) | -
ACOAAGPATAI15: anteisopentadecanoyl-1-acylglycerol-3-phosphate O-acyltransferase | 1-anteisopentadecanoyl-sn-glycerol 3-phosphate (12-methyl-tetradecanoyl, anteiso-C15) + fa4coa,Anteiso-C15:0 CoA Anteisopentadecanoyl-CoA → CoA + H+ + 1,2-dianteisopentadecanoyl-sn-glycerol 3-phosphate (12-methyl-tetradecanoyl, anteiso-C15) | cytosol | 2.3.1.51 | Eggerthella_lenta_A2.CDS.1258_CDS or Eggerthella_lenta_A2.CDS.3137 or Eggerthella_lenta_A2.CDS.1258 or Eggerthella_lenta_A2.CDS.3137_CDS | -
DASYNAI15: anteisopentadecanoyl-phosphatidate cytidylyltransferase | CTP + H+ + 1,2-dianteisopentadecanoyl-sn-glycerol 3-phosphate (12-methyl-tetradecanoyl, anteiso-C15) → CDP-1,2-dianteisopentadecanoylglycerol (12-methyl-tetradecanoyl, anteiso-C15) + Diphosphate | cytosol | 2.7.7.41 | Eggerthella_lenta_A2.CDS.2646 or Eggerthella_lenta_A2.CDS.2646_CDS | -
PGSAAI15: anteisopentadecanoyl-CDPdiacylglycerolsn-glycerol-3-phosphate 3-phosphatidyltransferase | CDP-1,2-dianteisopentadecanoylglycerol (12-methyl-tetradecanoyl, anteiso-C15) + Glycerol 3-phosphate → CMP + H+ + Phosphatidylglycerophosphate (12-methyl-tetradecanoyl, anteiso-C15) | cytosol | 2.7.8.5 | Eggerthella_lenta_A2.CDS.1467 or Eggerthella_lenta_A2.CDS.1512 or Eggerthella_lenta_A2.CDS.1467_CDS or Eggerthella_lenta_A2.CDS.1512_CDS | -
G3PATAI17: anteisoheptadecanoyl-glycerol-3-phosphate O-acyltransferase | fa12coa,Anteiso-C17:0 CoA Anteisoheptadecanoyl-CoA + Glycerol 3-phosphate → 1-anteisoheptadecanoyl-sn-glycerol 3-phosphate (14-methyl-hexadecanoyl, anteiso-C17) + CoA | cytosol | 2.3.1.15 | (Eggerthella_lenta_A2.CDS.1262 or Eggerthella_lenta_A2.CDS.1262_CDS) and (Eggerthella_lenta_A2.CDS.1287 or Eggerthella_lenta_A2.CDS.1287_CDS) | -
ACOAAGPATAI17: anteisoheptadecanoyl-1-acylglycerol-3-phosphate O-acyltransferase | 1-anteisoheptadecanoyl-sn-glycerol 3-phosphate (14-methyl-hexadecanoyl, anteiso-C17) + fa12coa,Anteiso-C17:0 CoA Anteisoheptadecanoyl-CoA → CoA + 1,2-dianteisoheptadecanoyl-sn-glycerol 3-phosphate (14-methyl-hexadecanoyl, anteiso-C17) | cytosol | 2.3.1.51 | Eggerthella_lenta_A2.CDS.3137 or Eggerthella_lenta_A2.CDS.1258_CDS or Eggerthella_lenta_A2.CDS.3137_CDS or Eggerthella_lenta_A2.CDS.1258 | -
DASYNAI17: anteisoheptadecanoyl-phosphatidate cytidylyltransferase | CTP + H+ + 1,2-dianteisoheptadecanoyl-sn-glycerol 3-phosphate (14-methyl-hexadecanoyl, anteiso-C17) → CDP-1,2-dianteisoheptadecanoylglycerol (14-methyl-hexadecanoyl, anteiso-C17) + Diphosphate | cytosol | 2.7.7.41 | Eggerthella_lenta_A2.CDS.2646_CDS or Eggerthella_lenta_A2.CDS.2646 | -
PGSAAI17: anteisoheptadecanoyl-CDPdiacylglycerolsn-glycerol-3-phosphate 3-phosphatidyltransferase | CDP-1,2-dianteisoheptadecanoylglycerol (14-methyl-hexadecanoyl, anteiso-C17) + Glycerol 3-phosphate → CMP + H+ + Phosphatidylglycerophosphate (14-methyl-hexadecanoyl, anteiso-C17) | cytosol | 2.7.8.5 | Eggerthella_lenta_A2.CDS.1467 or Eggerthella_lenta_A2.CDS.1512_CDS or Eggerthella_lenta_A2.CDS.1467_CDS or Eggerthella_lenta_A2.CDS.1512 | -
PGPPAI17: anteisoheptadecanoyl-Phosphatidylglycerophosphate phosphohydrolase | H2O + Phosphatidylglycerophosphate (14-methyl-hexadecanoyl, anteiso-C17) → Phosphatidylglycerol (14-methyl-hexadecanoyl, anteiso-C17) + phosphate | cytosol | 3.1.3.27 | - | -
PSSAAI17: anteisoheptadecanoyl-CDPdiacylglycerol-serine O-phosphatidyltransferase | CDP-1,2-dianteisoheptadecanoylglycerol (14-methyl-hexadecanoyl, anteiso-C17) + L-serine → CMP + H+ + Phosphatidylserine (14-methyl-hexadecanoyl, anteiso-C17) | cytosol | 2.7.8.8 | - | -
PSDAI17: anteisoheptadecanoyl-phosphatidylserine decarboxylase | H+ + Phosphatidylserine (14-methyl-hexadecanoyl, anteiso-C17) → CO2 + Phosphatidylethanolamine (14-methyl-hexadecanoyl, anteiso-C17) | cytosol | 4.1.1.65 | - | -
G3PATI14: isotetradecanoyl-glycerol-3-phosphate O-acyltransferase | Glycerol 3-phosphate + H+ + fa1coa,Iso-C14:0 CoA Isotetradecanoyl-CoA → 1-isotetradecanoyl-sn-glycerol 3-phosphate (12-methyl-tridecanoyl, iso-C14) + CoA | cytosol | 2.3.1.15 | (Eggerthella_lenta_A2.CDS.1262 or Eggerthella_lenta_A2.CDS.1262_CDS) and (Eggerthella_lenta_A2.CDS.1287 or Eggerthella_lenta_A2.CDS.1287_CDS) | -
ACOAAGPATI14: isotetradecanoyl-1-acylglycerol-3-phosphate O-acyltransferase | 1-isotetradecanoyl-sn-glycerol 3-phosphate (12-methyl-tridecanoyl, iso-C14) + fa1coa,Iso-C14:0 CoA Isotetradecanoyl-CoA → CoA + H+ + 1,2-diisotetradecanoyl-sn-glycerol 3-phosphate (12-methyl-tridecanoyl, iso-C14) | cytosol | 2.3.1.51 | Eggerthella_lenta_A2.CDS.1258_CDS or Eggerthella_lenta_A2.CDS.3137 or Eggerthella_lenta_A2.CDS.1258 or Eggerthella_lenta_A2.CDS.3137_CDS | -
DASYNI14: isotetradecanoyl-phosphatidate cytidylyltransferase | CTP + H+ + 1,2-diisotetradecanoyl-sn-glycerol 3-phosphate (12-methyl-tridecanoyl, iso-C14) → CDP-1,2-diisotetradecanoylglycerol (12-methyl-tridecanoyl, iso-C14) + Diphosphate | cytosol | 2.7.7.41 | Eggerthella_lenta_A2.CDS.2646 or Eggerthella_lenta_A2.CDS.2646_CDS | -
PGSAI14: isotetradecanoyl-CDPdiacylglycerolsn-glycerol-3-phosphate 3-phosphatidyltransferase | CDP-1,2-diisotetradecanoylglycerol (12-methyl-tridecanoyl, iso-C14) + Glycerol 3-phosphate → CMP + H+ + Phosphatidylglycerophosphate (12-methyltridecanoyl, iso-C14) | cytosol | 2.7.8.5 | Eggerthella_lenta_A2.CDS.1512_CDS or Eggerthella_lenta_A2.CDS.1512 or Eggerthella_lenta_A2.CDS.1467_CDS or Eggerthella_lenta_A2.CDS.1467 | -
G3PATI15: isopentadecanoyl-glycerol-3-phosphate O-acyltransferase | Glycerol 3-phosphate + H+ + fa3coa,Iso-C15:0 CoA Isopentadecanoyl-CoA → 1-isopentadecanoyl-sn-glycerol 3-phosphate (13-methyl-tetradecanoyl, iso-C15) + CoA | cytosol | 2.3.1.15 | (Eggerthella_lenta_A2.CDS.1287 or Eggerthella_lenta_A2.CDS.1287_CDS) and (Eggerthella_lenta_A2.CDS.1262 or Eggerthella_lenta_A2.CDS.1262_CDS) | -